L-leucine biosynthesis in Sedimenticola selenatireducens

Class: Amino-acid biosynthesis. Proteins placed by automatic annotation (unreviewed entries).

Sub-pathway: L-leucine from 3-methyl-2-oxobutanoate
Step 1 of 4: 2-isopropylmalate synthase (EC 2.3.3.13). Genes: leuA (FHP88_09630, A0A558E0K7)
  3-methyl-2-oxobutanoate + acetyl-CoA + H2O = (2S)-2-isopropylmalate + CoA + H(+) [RHEA:21524]
Step 2 of 4: 3-isopropylmalate dehydratase (EC 4.2.1.33). Genes: leuC (FHP88_02690, A0A557SJW7), leuD (FHP88_02685, A0A558DVH5)
  (2R,3S)-3-isopropylmalate = (2S)-2-isopropylmalate [RHEA:32287]
Step 3 of 4: 3-isopropylmalate dehydrogenase (EC 1.1.1.85). Genes: leuB (FHP88_02680, A0A558DVM4)
  (2R,3S)-3-isopropylmalate + NAD(+) = 4-methyl-2-oxopentanoate + CO2 + NADH [RHEA:32271]
Step 4 of 4: branched-chain-amino-acid transaminase (EC 2.6.1.42). Genes: ilvE (FHP88_12460, A0A558DUD1)
  L-leucine + 2-oxoglutarate = 4-methyl-2-oxopentanoate + L-glutamate [RHEA:18321]
  L-isoleucine + 2-oxoglutarate = (S)-3-methyl-2-oxopentanoate + L-glutamate [RHEA:24801]
  L-valine + 2-oxoglutarate = 3-methyl-2-oxobutanoate + L-glutamate [RHEA:24813]

Not placed at a step:
Other members. Genes: FHP88_07245 (A0A558DRN7)
